# amino acid metabolism > degradation > branched chain group > shared;amino acid metabolism > synthesis > glutamate family > arginine > acetylornithine aminotransferase;amino acid metabolism > synthesis > central amino acid metabolism > alanine

Organism: Chlamydomonas reinhardtii
Source: MapMan bin assignment (MapMan 3, JGI v5.5)

amino acid metabolism > degradation > branched chain group > shared;amino acid metabolism > synthesis > glutamate family > arginine > acetylornithine aminotransferase;amino acid metabolism > synthesis > central amino acid metabolism > alanine > alanine-glyoxylate aminotransferase (1):
- CHLRE_09g413750v5 (uncharacterized protein)

Parent bin: amino acid metabolism > degradation > branched chain group > shared;amino acid metabolism > synthesis > glutamate family > arginine > acetylornithine aminotransferase;amino acid metabolism > synthesis > central amino acid metabolism
Child terms with annotated genes: amino acid metabolism > degradation > branched chain group > shared;amino acid metabolism > synthesis > glutamate family > arginine > acetylornithine aminotransferase;amino acid metabolism > synthesis > central amino acid metabolism > alanine > alanine-glyoxylate aminotransferase (1)
